L-leucine biosynthesis in Flexistipes sinusarabici DSM 4947

Class: Amino-acid biosynthesis. Proteins placed by automatic annotation (unreviewed entries).

Sub-pathway: L-leucine from 3-methyl-2-oxobutanoate
Step 1 of 4: 2-isopropylmalate synthase (EC 2.3.3.13). Genes: leuA (Flexsi_0719, F8E441)
  3-methyl-2-oxobutanoate + acetyl-CoA + H2O = (2S)-2-isopropylmalate + CoA + H(+) [RHEA:21524]
Step 2 of 4: 3-isopropylmalate dehydratase (EC 4.2.1.33). Genes: leuC (Flexsi_2330, F8E6Q2), Flexsi_2331 (F8E6Q3)
  (2R,3S)-3-isopropylmalate = (2S)-2-isopropylmalate [RHEA:32287]
Step 3 of 4: 3-isopropylmalate dehydrogenase (EC 1.1.1.85). Genes: leuB (Flexsi_0750, F8E468)
  (2R,3S)-3-isopropylmalate + NAD(+) = 4-methyl-2-oxopentanoate + CO2 + NADH [RHEA:32271]
Step 4 of 4: branched-chain-amino-acid transaminase (EC 2.6.1.42). Genes: Flexsi_0231 (F8E7S8)
  L-valine + 2-oxoglutarate = 3-methyl-2-oxobutanoate + L-glutamate [RHEA:24813]
  L-leucine + 2-oxoglutarate = 4-methyl-2-oxopentanoate + L-glutamate [RHEA:18321]
  L-isoleucine + 2-oxoglutarate = (S)-3-methyl-2-oxopentanoate + L-glutamate [RHEA:24801]
